A KEGG organism pathway
Organism: Pseudomonas viridiflava (Prokaryotes > Bacteria > other Gammaproteobacteria > Pseudomonas)
Genes are placed on KEGG's reference pathway by orthology. The organism may not use every step.
Only part of this genome's gene assignments is listed here.

Genes:
* mraY (CFBP1590__1170): Phospho-N-acetylmuramoyl-pentapeptide-transferas e [K01000; EC 2.7.8.13]
* alr (CFBP1590_0215): Alanine racemase [K01775; EC 5.1.1.1]
* ddlB (CFBP1590__1175): D-alanine--D-alanine ligase B [K01921; EC 6.3.2.4]
* ddlA (CFBP1590__1374): D-alanine--D-alanine ligase A [K01921; EC 6.3.2.4]
* murF (CFBP1590__1169): UDP-N-acetylmuramoyl-tripeptide--D-alanyl-D-alanine ligase [K01929; EC 6.3.2.10]
* murG (CFBP1590__1173): UDP-N-acetylglucosamine--N-acetylmuramyl-(pentapeptide) pyrophosphoryl-undecaprenol N-acetylglucosamine transferase [K02563; EC 2.4.1.227]

The pathway described above: Vancomycin resistance - Pseudomonas viridiflava
KEGG pathway pvd01502
Class: Human Diseases > Drug resistance: antimicrobial
